S-adenosyl-L-methionine biosynthesis in Thermobispora bispora DSM 43833

Class: Amino-acid biosynthesis. Proteins placed by automatic annotation (unreviewed entries).

Sub-pathway: S-adenosyl-L-methionine from L-methionine
Step 1 of 1: methionine adenosyltransferase (EC 2.5.1.6). Genes: metK (Tbis_1363, D6Y9G1)
  L-methionine + ATP + H2O = S-adenosyl-L-methionine + phosphate + diphosphate [RHEA:21080]
